MapMan bin: Protein homeostasis > ubiquitin-proteasome system > ubiquitin-fold protein conjugation > ubiquitin conjugation (ubiquitylation) > polyubiquitination
Species: Oryza sativa Kitaake
Database: MapMan bin assignment (PLAZA 5.0)
Identifier: 19.2.2.1.5
Parent bin: Protein homeostasis > ubiquitin-proteasome system > ubiquitin-fold protein conjugation > ubiquitin conjugation (ubiquitylation)
Child terms with annotated genes: Protein homeostasis > ubiquitin-proteasome system > ubiquitin-fold protein conjugation > ubiquitin conjugation (ubiquitylation) > polyubiquitination > Ubc13-Uev1 conjugating E2 complex (6); Protein homeostasis > ubiquitin-proteasome system > ubiquitin-fold protein conjugation > ubiquitin conjugation (ubiquitylation) > polyubiquitination > ligating E3 protein (RGLG) (7)

Protein homeostasis > ubiquitin-proteasome system > ubiquitin-fold protein conjugation > ubiquitin conjugation (ubiquitylation) > polyubiquitination > Ubc13-Uev1 conjugating E2 complex (6):
OsKitaake01g394100, OsKitaake03g312500, OsKitaake04g315700, OsKitaake05g187300, OsKitaake09g040400, OsKitaake12g203600

Protein homeostasis > ubiquitin-proteasome system > ubiquitin-fold protein conjugation > ubiquitin conjugation (ubiquitylation) > polyubiquitination > ligating E3 protein (RGLG) (7):
OsKitaake06g210200, OsKitaake08g022900, OsKitaake09g202200, OsKitaake12g099100, OsKitaake01g441200, OsKitaake01g480700, OsKitaake08g197100
